Regulon: Prupe.5G140700 targets
Species: Prunus persica
Database: PlantRegMap
Method: promoter scan with the factor's binding motif, no further support

Genes with the motif in their promoter (105):
Prupe.1G075600, Prupe.1G112500, Prupe.1G116500, Prupe.1G141100, Prupe.1G173000, Prupe.1G194700, Prupe.1G196400, Prupe.1G196500, Prupe.1G208800, Prupe.1G213300, Prupe.1G226100, Prupe.1G242900, Prupe.1G274100, Prupe.1G288300, Prupe.1G292600, Prupe.1G323400, Prupe.1G331700, Prupe.1G338000, Prupe.1G363500, Prupe.1G374200, Prupe.1G374300, Prupe.1G380000, Prupe.1G395900, Prupe.1G398600, Prupe.1G405800,
Prupe.1G436000, Prupe.1G437600, Prupe.1G450600, Prupe.1G457500, Prupe.1G481800, Prupe.1G509000, Prupe.1G520000, Prupe.2G031600, Prupe.2G032500, Prupe.2G055600, Prupe.2G059700, Prupe.2G163700, Prupe.2G191400, Prupe.2G200900, Prupe.2G205400, Prupe.2G230600, Prupe.2G265000, Prupe.2G267000, Prupe.2G267700, Prupe.2G294100, Prupe.2G296200, Prupe.2G303000, Prupe.2G311000, Prupe.3G041000, Prupe.3G055800,
Prupe.3G214200, Prupe.3G219400, Prupe.3G221500, Prupe.3G227800, Prupe.3G235700, Prupe.3G248600, Prupe.3G250600, Prupe.3G271500, Prupe.3G311300, Prupe.3G311700, Prupe.4G011400, Prupe.4G034000, Prupe.4G038600, Prupe.4G056100, Prupe.4G088400, Prupe.4G088700, Prupe.4G111400, Prupe.4G149300, Prupe.4G186200, Prupe.4G197600, Prupe.4G210100, Prupe.4G225100, Prupe.4G249500, Prupe.5G008000, Prupe.5G043100,
Prupe.5G082900, Prupe.5G233800, Prupe.6G008100, Prupe.6G063900, Prupe.6G090200, Prupe.6G173300, Prupe.6G244700, Prupe.6G250300, Prupe.6G275400, Prupe.6G275500, Prupe.6G321100, Prupe.7G025100, Prupe.7G042400, Prupe.7G120200, Prupe.7G136600, Prupe.7G141600, Prupe.7G157600, Prupe.7G165500, Prupe.7G174000, Prupe.7G197400, Prupe.7G201600, Prupe.7G252400, Prupe.8G033400, Prupe.8G037800, Prupe.8G084800,
Prupe.8G148500, Prupe.8G177900, Prupe.8G191100, Prupe.8G216200, Prupe.8G249700
